MapMan bin: RNA biosynthesis > DNA-dependent RNA polymerase complexes > RNA polymerase I complex
Species: Spirodela polyrhiza
Database: MapMan bin assignment (MapMan store resource 545)
Identifier: 15.1.1
Parent bin: RNA biosynthesis > DNA-dependent RNA polymerase complexes
Child terms with annotated genes: RNA biosynthesis > DNA-dependent RNA polymerase complexes > RNA polymerase I complex > subunit NRPA1 (1); RNA biosynthesis > DNA-dependent RNA polymerase complexes > RNA polymerase I complex > subunit NRPA2 (1); RNA biosynthesis > DNA-dependent RNA polymerase complexes > RNA polymerase I complex > subunit NRPA5 (1); RNA biosynthesis > DNA-dependent RNA polymerase complexes > RNA polymerase I complex > subunit NRPA7 (1); RNA biosynthesis > DNA-dependent RNA polymerase complexes > RNA polymerase I complex > subunit NRPA9 (1); RNA biosynthesis > DNA-dependent RNA polymerase complexes > RNA polymerase I complex > subunit NRPA11 (1)

RNA biosynthesis > DNA-dependent RNA polymerase complexes > RNA polymerase I complex > subunit NRPA1 (1):
spipo0g0026100

RNA biosynthesis > DNA-dependent RNA polymerase complexes > RNA polymerase I complex > subunit NRPA2 (1):
- spipo1g0039900

RNA biosynthesis > DNA-dependent RNA polymerase complexes > RNA polymerase I complex > subunit NRPA5 (1):
- spipo0g0040300

RNA biosynthesis > DNA-dependent RNA polymerase complexes > RNA polymerase I complex > subunit NRPA7 (1):
spipo18g0030900

RNA biosynthesis > DNA-dependent RNA polymerase complexes > RNA polymerase I complex > subunit NRPA9 (1):
- spipo2g0022400

RNA biosynthesis > DNA-dependent RNA polymerase complexes > RNA polymerase I complex > subunit NRPA11 (1):
spipo3g0094900
